2080849.3 (emmamglass/ProbioticsAndWomensHealth): genome-scale metabolic model of Candidatus Nanogingivalis gingivitcus
File 2080849.3.sbml in the GitHub repository emmamglass/ProbioticsAndWomensHealth.

The model has 398 reactions, 471 metabolites and 131 genes. Metabolites by compartment: cytosol 417, extracellular 54.
The model file names no subsystems; reactions are grouped by the subsystem or pathway that their identifiers have in BiGG, VMH, KEGG or MetaCyc, so a group may be only a fragment of its pathway.

Subsystems (reactions, genes):
- Reactions with no subsystem: 68, 30
- Exchange and demand reactions: 55, 0
- Transport: 47, 0
- Purine metabolism: 28, 24
- Pyrimidine metabolism: 21, 9
- Glycolysis / Gluconeogenesis: 13, 12
- Pentose phosphate pathway: 8, 8
- Arginine and proline metabolism: 8, 4
- Fatty acid elongation: 7, 1
- Peptidoglycan biosynthesis: 6, 6
- Cysteine and methionine metabolism: 6, 3
- Glycine, serine and threonine metabolism: 5, 3
- Pantothenate and CoA biosynthesis: 5, 1
- Valine, leucine and isoleucine degradation: 5, 1
- Amino sugar and nucleotide sugar metabolism: 4, 3
- Phenylalanine, tyrosine and tryptophan biosynthesis: 4, 3
- Terpenoid backbone biosynthesis: 4, 3
- Glutathione metabolism: 4, 5
- Phenylalanine metabolism: 4, 4
- Porphyrin and chlorophyll metabolism: 4, 4
- One carbon pool by folate: 4, 4
- Pyruvate metabolism: 3, 3
- Selenocompound metabolism: 3, 7
- Methane metabolism: 3, 3
- Fructose and mannose metabolism: 3, 3
- Lysine biosynthesis: 3, 3
- Tyrosine metabolism: 3, 0
- Nicotinate and nicotinamide metabolism: 3, 0
- Glycerolipid metabolism: 2, 1
- Riboflavin metabolism: 2, 1
- Sulfur metabolism: 2, 2
- Glyoxylate and dicarboxylate metabolism: 2, 2
- Thiamine metabolism: 2, 1
- Ubiquinone and other terpenoid-quinone biosynthesis: 2, 2
- Aminoacyl-tRNA biosynthesis: 2, 3
- Carbon fixation in photosynthetic organisms: 2, 2
- Nitrogen metabolism: 2, 3
- D-Glutamine and D-glutamate metabolism: 2, 3
- Alanine, aspartate and glutamate metabolism: 2, 1
- Glycerophospholipid metabolism: 2, 1
- Tryptophan metabolism: 2, 1
- Vitamin B6 metabolism: 2, 1
- Fatty Acid Degradation: 2, 1
- archaetidylserine and archaetidylethanolamine biosynthesis: 2, 0
- nitrogen fixation II (flavodoxin): 2, 0
- Galactose metabolism: 1, 1
- N-Glycan biosynthesis: 1, 3
- pyruvate fermentation to acetate and lactate I: 1, 1
- superpathway of cytosolic glycolysis (plants), pyruvate dehydrogenase and TCA cycle: 1, 1
- molybdenum cofactor biosynthesis: 1, 2
- Lipopolysaccharide biosynthesis: 1, 1
- Styrene degradation: 1, 1
- Aminobenzoate degradation: 1, 1
- Pentose and glucuronate interconversions: 1, 1
- Biosynthesis of 12-, 14- and 16-membered macrolides: 1, 1
- Starch and sucrose metabolism: 1, 1
- Chloroalkane and chloroalkene degradation: 1, 1
- beta-Alanine metabolism: 1, 1
- unsaturated, even numbered fatty acid beta-oxidation: 1, 1
- iron reduction and absorption: 1, 0
- L-proline biosynthesis II (from arginine): 1, 0
- Valine, leucine and isoleucine biosynthesis: 1, 0
- L-valine degradation I: 1, 0
- superpathway of phospholipid biosynthesis I (bacteria): 1, 0
- nitrate reduction I (denitrification): 1, 0
- oxalate degradation I: 1, 0
- L-lysine degradation XI (mammalian): 1, 0
- Bisphenol degradation: 1, 0
- nitrite-dependent anaerobic methane oxidation: 1, 0
- L-lysine degradation IX: 1, 0
- L-methionine biosynthesis IV (archaea): 1, 0
- L-leucine degradation I: 1, 0
- hydrogen production I: 1, 0
- L-isoleucine biosynthesis V: 1, 0
- formaldehyde assimilation I (serine pathway): 1, 0
- pyruvate fermentation to butanoate: 1, 0
- 4-aminophenol degradation: 1, 0
- C4 photosynthetic carbon assimilation cycle, NAD-ME type: 1, 0

Biomass reaction Biomass Reaction: 0.4 Protein biosynthesis + 0.15 RNA transcription + 0.05 DNA replication + 0.05 Lipid + 0.2 Cofactor Pool + 20 H2O + 20 ATP => Biomass + 20 ADP + 20 Phosphate